Porphyrin metabolism - Acinetobacter larvae
KEGG pathway ala00860
Organism: Acinetobacter larvae (Prokaryotes > Bacteria > other Gammaproteobacteria > Acinetobacter)
The steps and any description are KEGG's general ones. This genome's genes are matched to them by orthology.
Class: Metabolism > Metabolism of cofactors and vitamins

Porphyrins are a group of chemical compounds with the backbone ring structure consisting of four linked pyrrole units. Metal complexes of porphyrins, as well as those of corrinoids with the one-carbon shorter ring structure, play important biological roles. They include iron-containing heme, magnesium-containing chlorophyll, nickel-containing coenzyme F430 and cobalt-containing cobamide (such as vitamin B12 coenzyme) as shown in this map.

Heme biosynthesis, plants and bacteria, glutamate => heme (module M00121, complete in this genome)
1) L-Glutamate => L-Glutamyl-tRNA(Glu). tRNA(Glu) + L-Glutamate + ATP <=> L-Glutamyl-tRNA(Glu) + Diphosphate + AMP (R05578, EC 6.1.1.17). Catalysed by glutamyl-tRNA synthetase: BFG52_14585.
2) L-Glutamyl-tRNA(Glu) => (S)-4-Amino-5-oxopentanoate. L-Glutamyl-tRNA(Glu) + NADPH + H+ <=> (S)-4-Amino-5-oxopentanoate + tRNA(Glu) + NADP+ (R04109, EC 1.2.1.70). Catalysed by glutamyl-tRNA reductase: BFG52_05030.
3) (S)-4-Amino-5-oxopentanoate => 5-Aminolevulinate. 5-Aminolevulinate <=> (S)-4-Amino-5-oxopentanoate (R02272, EC 5.4.3.8). Catalysed by glutamate-1-semialdehyde 2,1-aminomutase: BFG52_12025.
4) 5-Aminolevulinate => Porphobilinogen. 2 5-Aminolevulinate <=> Porphobilinogen + 2 H2O (R00036, EC 4.2.1.24). Catalysed by porphobilinogen synthase: BFG52_12355.
5) Porphobilinogen => Hydroxymethylbilane. 4 Porphobilinogen + H2O <=> Hydroxymethylbilane + 4 Ammonia (R00084, EC 2.5.1.61). Catalysed by hydroxymethylbilane synthase: BFG52_15145.
6) Hydroxymethylbilane => Uroporphyrinogen III. Hydroxymethylbilane <=> Uroporphyrinogen III + H2O (R03165, EC 4.2.1.75). Catalysed by uroporphyrinogen-III synthase: BFG52_15140.
7) Uroporphyrinogen III => Coproporphyrinogen III. Uroporphyrinogen III <=> Coproporphyrinogen III + 4 CO2 (R03197, EC 4.1.1.37). Catalysed by uroporphyrinogen decarboxylase: BFG52_10900.
8) Coproporphyrinogen III => Protoporphyrinogen IX. Coproporphyrinogen III + Oxygen <=> Protoporphyrinogen IX + 2 CO2 + 2 H2O (R03220, EC 1.3.3.3). Catalysed by coproporphyrinogen III oxidase: BFG52_01910.
9) Protoporphyrinogen IX => Protoporphyrin. Protoporphyrinogen IX + 3 Acceptor <=> Protoporphyrin + 3 Reduced acceptor (R12605, EC 1.3.99.-). Catalysed by protoporphyrinogen IX oxidase: BFG52_02585.
10) Protoporphyrin => Heme. Protoporphyrin + Fe2+ <=> Heme + 2 H+ (R00310, EC 4.98.1.1). Catalysed by protoporphyrin/coproporphyrin ferrochelatase: BFG52_01840.

Siroheme biosynthesis, glutamyl-tRNA => siroheme (module M00846, complete in this genome)
1) L-Glutamyl-tRNA(Glu) => (S)-4-Amino-5-oxopentanoate. Reaction R04109 (BFG52_05030), as in step 2 of module M00121.
2) (S)-4-Amino-5-oxopentanoate => 5-Aminolevulinate. Reaction R02272 (BFG52_12025), as in step 3 of module M00121.
3) 5-Aminolevulinate => Porphobilinogen. Reaction R00036 (BFG52_12355), as in step 4 of module M00121.
4) Porphobilinogen => Hydroxymethylbilane. Reaction R00084 (BFG52_15145), as in step 5 of module M00121.
5) Hydroxymethylbilane => Uroporphyrinogen III. Reaction R03165 (BFG52_15140), as in step 6 of module M00121.
6) Uroporphyrinogen III => Precorrin 2. 2 S-Adenosyl-L-methionine + Uroporphyrinogen III <=> 2 S-Adenosyl-L-homocysteine + Precorrin 2 (R03194, EC 2.1.1.107). Catalysed by uroporphyrin-III C-methyltransferase / precorrin-2 dehydrogenase / sirohydrochlorin ferrochelatase: BFG52_04180.
7) Precorrin 2 => Sirohydrochlorin. Precorrin 2 + NAD+ <=> Sirohydrochlorin + NADH + H+ (R03947, EC 1.3.1.76). Catalysed by uroporphyrin-III C-methyltransferase / precorrin-2 dehydrogenase / sirohydrochlorin ferrochelatase: BFG52_04180.
8) Sirohydrochlorin => Siroheme. Siroheme + 2 H+ <=> Fe2+ + Sirohydrochlorin (R02864, EC 4.99.1.4). Catalysed by uroporphyrin-III C-methyltransferase / precorrin-2 dehydrogenase / sirohydrochlorin ferrochelatase: BFG52_04180.

Further reactions
* Cob(II)yrinate a,c diamide => Adenosyl cobyrinate a,c diamide. 2 ATP + 2 Cob(II)yrinate a,c diamide + [Reduced NADPH---hemoprotein reductase] <=> 2 Triphosphate + 2 Adenosyl cobyrinate a,c diamide + [Oxidized NADPH---hemoprotein reductase] (R12184, EC 2.5.1.17). Catalysed by cob(I)alamin adenosyltransferase: BFG52_03370.
* Dimethylbenzimidazole => N1-(5-Phospho-alpha-D-ribosyl)-5,6-dimethylbenzimidazole. Nicotinate D-ribonucleotide + Dimethylbenzimidazole <=> Nicotinate + N1-(5-Phospho-alpha-D-ribosyl)-5,6-dimethylbenzimidazole + H+ (R04148, EC 2.4.2.21). Catalysed by nicotinate-nucleotide--dimethylbenzimidazole phosphoribosyltransferase: BFG52_10180.
* Adenosine-GDP-cobinamide + alpha-Ribazole => Cobamide coenzyme. Cobamide coenzyme + GMP <=> Adenosine-GDP-cobinamide + alpha-Ribazole (R05223, EC 2.7.8.26). Catalysed by adenosylcobinamide-GDP ribazoletransferase: BFG52_10175.
* Coproporphyrin III => Fe-coproporphyrin III. Fe-coproporphyrin III + 2 H+ <=> Coproporphyrin III + Fe2+ (R11329, EC 4.99.1.9). Catalysed by protoporphyrin/coproporphyrin ferrochelatase: BFG52_01840.
* Cob(I)yrinate a,c diamide => Adenosyl cobyrinate a,c diamide. Cob(I)yrinate a,c diamide + ATP <=> Adenosyl cobyrinate a,c diamide + Triphosphate (R05220, EC 2.5.1.17). Catalysed by cob(I)alamin adenosyltransferase: BFG52_03370.
* Uroporphyrinogen I => Coproporphyrinogen I. Uroporphyrinogen I <=> Coproporphyrinogen I + 4 CO2 (R04972, EC 4.1.1.37). Catalysed by uroporphyrinogen decarboxylase: BFG52_10900.
* Fe2+ => Fe3+. Oxygen + 4 Fe2+ + 4 H+ <=> 4 Fe3+ + 2 H2O (R00078, EC 1.16.3.1). Catalysed by bacterioferritin: BFG52_01090, BFG52_03055.
* Heme => Heme O. Heme + H2O + trans,trans-Farnesyl diphosphate <=> Heme O + Diphosphate (R07411, EC 2.5.1.141). Catalysed by heme o synthase: BFG52_05895.
* Heme => Biliverdin-IX-delta + Fe2+. Heme + 3 Reduced acceptor + 3 Oxygen <=> Biliverdin-IX-delta + CO + Fe2+ + 3 Acceptor + 3 H2O (R11816, EC 1.14.99.58). Catalysed by heme oxygenase (biliverdin-IX-beta and delta-forming): BFG52_00735, BFG52_05350.
* Heme => Biliverdin-IX-beta + Fe2+. Heme + 3 Reduced acceptor + 3 Oxygen <=> Biliverdin-IX-beta + CO + Fe2+ + 3 Acceptor + 3 H2O (R11817, EC 1.14.99.58). Catalysed by heme oxygenase (biliverdin-IX-beta and delta-forming): BFG52_00735, BFG52_05350.
* Cob(I)alamin => Cobamide coenzyme. ATP + Cob(I)alamin <=> Triphosphate + Cobamide coenzyme (R01492, EC 2.5.1.17). Catalysed by cob(I)alamin adenosyltransferase: BFG52_03370.
* Cobinamide => Adenosyl cobinamide. ATP + Cobinamide <=> Triphosphate + Adenosyl cobinamide (R07268, EC 2.5.1.17). Catalysed by cob(I)alamin adenosyltransferase: BFG52_03370.

Modules complete in this genome
* Heme biosynthesis, plants and bacteria, glutamate => heme (M00121)
* Siroheme biosynthesis, glutamyl-tRNA => siroheme (M00846)
